One subsystem of AGORA2 Bacteroides sp 1 1 6, a genome-scale metabolic model of Bacteroides sp 1 1 6, version 2.01: 4 reactions and 3 genes.

1. Adenine Phosphoribosyltransferase, EC 2.4.2.7, 2.4.2.8
   Adenine + 5-Phospho-alpha-D-ribose 1-diphosphate → AMP + Diphosphate  (cytosol)
   Genes: 469586.3.peg.1826

2. Guanine Phosphoribosyltransferase, EC 2.4.2.22, 2.4.2.7, 2.4.2.8
   Guanine + 5-Phospho-alpha-D-ribose 1-diphosphate → GMP + Diphosphate  (cytosol)
   Genes: 469586.3.peg.2018

3. Hypoxanthine Phosphoribosyltransferase (Hypoxanthine), EC 2.4.2.8
   Hypoxanthine + 5-Phospho-alpha-D-ribose 1-diphosphate → IMP + Diphosphate  (cytosol)
   Genes: 469586.3.peg.2018

4. uracil phosphoribosyltransferase, EC 2.4.2.9
   5-Phospho-alpha-D-ribose 1-diphosphate + uracil → Diphosphate + UMP  (cytosol)
   Genes: 469586.3.peg.1549

Subsystem: Nucleotide salvage pathway